Anaplerotic Reactions in Vibrio natriegens NBRC 15636 = ATCC 14048 = DSM 759
Subsystem of Vibrio-natriegens-ATCC_14048-M9 (27410/27410-group-assigment-12), a genome-scale metabolic model of Vibrio natriegens NBRC 15636 = ATCC 14048 = DSM 759. It holds 7 reactions and 12 genes.
The model file names no subsystems; reactions are grouped by the subsystem or pathway that their identifiers have in BiGG, VMH, KEGG or MetaCyc, so a group may be only a fragment of its pathway.

- Isocitrate -> Glyoxylate + Succinate in the cytosol. Isocitrate lyase (EC 4.1.3.1), encoded by WP_020333635.1.
- Acetyl-CoA + Glyoxylate + H2O -> CoA + H+ + L-Malate in the cytosol. Malate synthase (EC 2.3.3.9), encoded by WP_014230918.1 or WP_014233551.1.
- L-Malate + NAD+ -> CO2 + NADH + Pyruvate in the cytosol. Malic enzyme (NAD) (EC 1.1.1.39), encoded by WP_014231589.1 or WP_014233167.1.
- H2O + Diphosphate -> H+ + 2 Phosphate in the cytosol. Inorganic diphosphatase (EC 3.6.1.1), encoded by WP_014230697.1 or WP_014230908.1 or WP_014231511.1 or WP_024372917.1 or WP_024372975.1.
- H2O + Inorganic triphosphate -> H+ + Phosphate + Diphosphate in the cytosol. Inorganic triphosphatase (EC 3.6.1.25), encoded by WP_014230908.1 or WP_024372917.1 or WP_024372975.1.
- CO2 + H2O + Phosphoenolpyruvate -> H+ + Oxaloacetate + Phosphate in the cytosol. Phosphoenolpyruvate carboxylase (EC 4.1.1.31), encoded by WP_014233161.1.
- ATP + Oxaloacetate -> ADP + CO2 + Phosphoenolpyruvate in the cytosol. Phosphoenolpyruvate carboxykinase (EC 4.1.1.49), encoded by WP_014230529.1.

Genes: WP_020333635.1, WP_014230918.1, WP_014233551.1, WP_014231589.1, WP_014233167.1, WP_014230697.1, WP_014230908.1, WP_014231511.1, WP_024372917.1, WP_024372975.1, WP_014233161.1, WP_014230529.1